Organism: Arabidopsis thaliana
Source: MapMan bin assignment (MapMan store resource 532)

Genes assigned to this bin (1):
- CAP1 (cyclase associated protein 1)

MapMan bin: Cytoskeleton organisation > microfilament network > actin organisation > regulatory protein (CAP1)
Identifier: 20.2.3.2
Parent bin: Cytoskeleton organisation > microfilament network > actin organisation
